L-proline degradation into L-glutamate in Luteibacter pinisoli

Class: Amino-acid degradation. Proteins placed by automatic annotation (unreviewed entries).

Sub-pathway: L-glutamate from L-proline
Step 2 of 2: L-glutamate gamma-semialdehyde dehydrogenase (EC 1.2.1.88); proline dehydrogenase (EC 1.5.5.2). Genes: putA (FIV34_18765, A0A4Y5Z6I7)
  L-glutamate 5-semialdehyde + NAD(+) + H2O = L-glutamate + NADH + 2 H(+) [RHEA:30235]
  L-proline + a quinone = (S)-1-pyrroline-5-carboxylate + a quinol + H(+) [RHEA:23784]
